Organism: Rhodoblastus acidophilus. Proteins placed by automatic annotation (unreviewed entries).

Sub-pathway: cob(II)yrinate a,c-diamide from precorrin-2 (aerobic route)
Step 9 of 10: hydrogenobyrinic acid a,c-diamide synthase (glutamine-hydrolyzing) (EC 6.3.5.9). Genes: cobB (SAMN06265338_101263, A0A212PZE1), cobB (SAMN06265338_11088, A0A212S1F2)
  hydrogenobyrinate + 2 L-glutamine + 2 ATP + 2 H2O = hydrogenobyrinate a,c-diamide + 2 L-glutamate + 2 ADP + 2 phosphate + 2 H(+) [RHEA:12544]

Sub-pathway: cob(II)yrinate a,c-diamide from sirohydrochlorin (anaerobic route)
Step 6 of 10: cobalt-precorrin-5B (C(1))-methyltransferase (EC 2.1.1.195). Genes: cbiD (SAMN06265338_11087, A0A212S1K0)
  Co-precorrin-5B + S-adenosyl-L-methionine = Co-precorrin-6A + S-adenosyl-L-homocysteine [RHEA:26285]

Sub-pathway: adenosylcobalamin from cob(II)yrinate a,c-diamide
Step 2 of 7: corrinoid adenosyltransferase (EC 2.5.1.17). Genes: SAMN06265338_10237 (A0A212QXT0), SAMN06265338_110100 (A0A212S1B0)
  2 cob(II)alamin + reduced [electron-transfer flavoprotein] + 2 ATP = 2 adenosylcob(III)alamin + 2 triphosphate + oxidized [electron-transfer flavoprotein] + 3 H(+) [RHEA:28671]
  2 cob(II)yrinate a,c diamide + reduced [electron-transfer flavoprotein] + 2 ATP = 2 adenosylcob(III)yrinate a,c-diamide + 2 triphosphate + oxidized [electron-transfer flavoprotein] + 3 H(+) [RHEA:11528]
Step 5 of 7: adenosylcobinamide-phosphate guanylyltransferase (EC 2.7.7.62); adenosylcobinamide kinase (EC 2.7.1.156). Genes: SAMN06265338_101432 (A0A212Q6V4)
  adenosylcob(III)inamide phosphate + GTP + H(+) = adenosylcob(III)inamide-GDP + diphosphate [RHEA:22712]
  adenosylcob(III)inamide + GTP = adenosylcob(III)inamide phosphate + GDP + H(+) [RHEA:15765]
  adenosylcob(III)inamide + ATP = adenosylcob(III)inamide phosphate + ADP + H(+) [RHEA:15769]
Step 7 of 7: adenosylcobinamide-GDP ribazoletransferase (EC 2.7.8.26). Genes: cobS (SAMN06265338_1011053, A0A212QPI5)
  alpha-ribazole 5'-phosphate + adenosylcob(III)inamide-GDP = adenosylcob(III)alamin 5'-phosphate + GMP + H(+) [RHEA:23560]
  alpha-ribazole + adenosylcob(III)inamide-GDP = adenosylcob(III)alamin + GMP + H(+) [RHEA:16049]

Not placed at a step:
Other members. Genes: cobQ (SAMN06265338_101265, A0A212PZN8), SAMN06265338_11090 (A0A212S143), SAMN06265338_11093 (A0A212S168), cbiM (SAMN06265338_11083, A0A212S178), SAMN06265338_11096 (A0A212S1A0), SAMN06265338_11094 (A0A212S1B4), cbiN (SAMN06265338_11084, A0A212S1D2), SAMN06265338_11092 (A0A212S1H3), SAMN06265338_11095 (A0A212S1L7), cobQ (SAMN06265338_11387, A0A212S665), cobD (SAMN06265338_11388, A0A212S678)

Pathway: adenosylcobalamin biosynthesis (cofactor biosynthesis) in Rhodoblastus acidophilus.
